A KEGG organism pathway
Organism: Pseudodesulfovibrio thermohalotolerans (Prokaryotes > Bacteria > Thermodesulfobacteriota > Pseudodesulfovibrio)
Genes are placed on KEGG's reference pathway by orthology. The organism may not use every step.
Only part of this genome's gene assignments is listed here.

## Reactions
- Phenylacetic acid => Phenylacetyl-CoA. ATP + Phenylacetic acid + CoA <=> AMP + Diphosphate + Phenylacetyl-CoA (R02539, EC 6.2.1.30). Catalysed by phenylacetate-CoA ligase: LF599_04735, LF599_08070.
- Phenylpyruvate <=> L-Phenylalanine. L-Phenylalanine + 2-Oxoglutarate <=> Phenylpyruvate + L-Glutamate (R00694, EC 2.6.1.1, 2.6.1.9). Catalysed by aspartate aminotransferase: LF599_16095; histidinol-phosphate aminotransferase: hisC (LF599_17985); aspartate aminotransferase: LF599_15590.

Name of this pathway: Phenylalanine metabolism - Pseudodesulfovibrio thermohalotolerans
KEGG pathway pthe00360
Class: Metabolism > Amino acid metabolism
